# Rnmt
Organism: Rattus norvegicus (translated from human by orthology)
Evidence: text mining, prediction, high-throughput screens or automatic expansion of pathway diagrams; not curated as such by hand
Identifier: Q5U2U7
Protein name: mRNA cap guanine-N(7) methyltransferase

Text-mined or predicted regulation:
- Phosphorylation at Ser58 by Ccnb1 [REACH, RLIMS-P, Sparser; PMID 27317694, 27791484]